Glycerophospholipid metabolism - Laceyella sacchari
KEGG pathway lfb00564
Organism: Laceyella sacchari (Prokaryotes > Bacteria > Bacilli > Laceyella)
Projected from a reference pathway through KEGG orthologs, so not all of it need apply to this organism.
Class: Metabolism > Lipid metabolism

[Phosphatidylethanolamine (PE) biosynthesis, PA => PS => PE (module M00093, complete in this genome)]
Step 1: Phosphatidate => CDP-diacylglycerol. CTP + Phosphatidate <=> Diphosphate + CDP-diacylglycerol (R01799, EC 2.7.7.41). Catalysed by phosphatidate cytidylyltransferase: C1X05_10275.
Step 2: CDP-diacylglycerol => Phosphatidylserine. CDP-diacylglycerol + L-Serine <=> CMP + Phosphatidylserine (R01800, EC 2.7.8.8). Catalysed by CDP-diacylglycerol---serine O-phosphatidyltransferase: pssA (C1X05_01170).
Step 3: Phosphatidylserine => Phosphatidylethanolamine. Phosphatidylserine <=> Phosphatidylethanolamine + CO2 (R02055, EC 4.1.1.65). Catalysed by phosphatidylserine decarboxylase: psd (C1X05_12695).

[Further reactions]
1,2-Diacyl-sn-glycerol => Phosphatidate. ATP + 1,2-Diacyl-sn-glycerol <=> ADP + Phosphatidate (R02240, EC 2.7.1.107). Catalysed by diacylglycerol kinase (ATP): C1X05_11955; diacylglycerol kinase (ATP): C1X05_14085, C1X05_13045.
sn-Glycero-3-phosphocholine => sn-Glycerol 3-phosphate + Choline. sn-Glycero-3-phosphocholine + H2O <=> Choline + sn-Glycerol 3-phosphate (R01030, EC 3.1.4.46). Catalysed by glycerophosphoryl diester phosphodiesterase: C1X05_01865, C1X05_14955, C1X05_00525.
sn-Glycerol 3-phosphate <=> Glycerone phosphate. sn-Glycerol 3-phosphate + NAD+ <=> Glycerone phosphate + NADH + H+ (R00842, EC 1.1.1.94). Catalysed by glycerol-3-phosphate dehydrogenase (NAD(P)+): C1X05_07425.
1-Acyl-sn-glycerol 3-phosphate => Phosphatidate. Phosphatidate + CoA <=> 1-Acyl-sn-glycerol 3-phosphate + Acyl-CoA (R02241, EC 2.3.1.51). Catalysed by 1-acyl-sn-glycerol-3-phosphate acyltransferase: C1X05_07390.
sn-Glycerol 1-phosphate => Heptaprenylglyceryl phosphate. sn-Glycerol 1-phosphate + all-trans-Heptaprenyl diphosphate <=> Heptaprenylglyceryl phosphate + Diphosphate (R12699, EC 2.5.1.-). Catalysed by heptaprenylglyceryl phosphate synthase: C1X05_14045.
Heptaprenylglycerol => Diacetylheptaprenylglycerol. Heptaprenylglycerol + 2 Acetyl-CoA <=> Diacetylheptaprenylglycerol + 2 CoA (R12701, EC 2.3.1.-). Catalysed by heptaprenylglycerol acetyltransferase: C1X05_15470.
sn-Glycerol 3-phosphate <=> Glycerone phosphate. sn-Glycerol 3-phosphate + NADP+ <=> Glycerone phosphate + NADPH + H+ (R00844, EC 1.1.1.94). Catalysed by glycerol-3-phosphate dehydrogenase (NAD(P)+): C1X05_07425.
sn-Glycerol 3-phosphate <=> Glycerone phosphate. sn-Glycerol 3-phosphate + FAD <=> Glycerone phosphate + FADH2 (R00848, EC 1.1.5.3). Catalysed by glycerol-3-phosphate dehydrogenase: C1X05_02040, C1X05_00635.
sn-Glycerol 3-phosphate => 1-Acyl-sn-glycerol 3-phosphate. Acyl phosphate + sn-Glycerol 3-phosphate <=> 1-Acyl-sn-glycerol 3-phosphate + Orthophosphate (R12241, EC 2.3.1.275). Catalysed by acyl phosphate:glycerol-3-phosphate acyltransferase: plsY (C1X05_07420), C1X05_13975.
sn-Glycero-3-phosphoethanolamine => Ethanolamine + sn-Glycerol 3-phosphate. sn-Glycero-3-phosphoethanolamine + H2O <=> Ethanolamine + sn-Glycerol 3-phosphate (R01470, EC 3.1.4.46). Catalysed by glycerophosphoryl diester phosphodiesterase: C1X05_01865, C1X05_14955, C1X05_00525.
CDP-diacylglycerol => Phosphatidylglycerophosphate. CDP-diacylglycerol + sn-Glycerol 3-phosphate <=> CMP + Phosphatidylglycerophosphate (R01801, EC 2.7.8.5). Catalysed by CDP-diacylglycerol---glycerol-3-phosphate 3-phosphatidyltransferase: pgsA (C1X05_09590).
CDP-diacylglycerol + Phosphatidylglycerol => Cardiolipin. Phosphatidylglycerol + CDP-diacylglycerol <=> Cardiolipin + CMP (R02030, EC 2.7.8.41). Catalysed by cardiolipin synthase (CMP-forming): C1X05_16035.

[Modules complete in this genome]
Phosphatidylethanolamine (PE) biosynthesis, PA => PS => PE (M00093)
